Organism: Sporosarcina ureilytica. Proteins placed by automatic annotation (unreviewed entries).

Member: beta-ketoacyl-[acyl-carrier-protein] synthase III (EC 2.3.1.180); branched-chain beta-ketoacyl-[acyl-carrier-protein] synthase (EC 2.3.1.300). Genes: fabH (BI350_13545, A0A1D8JIB8)
  malonyl-[ACP] + acetyl-CoA + H(+) = 3-oxobutanoyl-[ACP] + CO2 + CoA [RHEA:12080]
  2-methylpropanoyl-CoA + malonyl-[ACP] + H(+) = 4-methyl-3-oxopentanoyl-[ACP] + CO2 + CoA [RHEA:42268]
  3-methylbutanoyl-CoA + malonyl-[ACP] + H(+) = 5-methyl-3-oxohexanoyl-[ACP] + CO2 + CoA [RHEA:42272]
  (2S)-2-methylbutanoyl-CoA + malonyl-[ACP] + H(+) = (4S)-4-methyl-3-oxohexanoyl-[ACP] + CO2 + CoA [RHEA:42276]
Member: 3-oxoacyl-[acyl-carrier-protein] reductase (EC 1.1.1.100). Genes: BI350_08210 (A0A1D8JFM6)
  a (3R)-hydroxyacyl-[ACP] + NADP(+) = a 3-oxoacyl-[ACP] + NADPH + H(+) [RHEA:17397]
Member: beta-ketoacyl-[acyl-carrier-protein] synthase I (EC 2.3.1.41); beta-ketoacyl-[acyl-carrier-protein] synthase II (EC 2.3.1.179). Genes: BI350_13540 (A0A1D8JIE3)
  a fatty acyl-[ACP] + malonyl-[ACP] + H(+) = a 3-oxoacyl-[ACP] + holo-[ACP] + CO2 [RHEA:22836]
  (9Z)-hexadecenoyl-[ACP] + malonyl-[ACP] + H(+) = 3-oxo-(11Z)-octadecenoyl-[ACP] + holo-[ACP] + CO2 [RHEA:55040]
Other members. Genes: BI350_09930 (A0A1D8JGH8), acpP (BI350_12645, A0A1D8JHV6)

Pathway: fatty acid biosynthesis (lipid metabolism) in Sporosarcina ureilytica.
